MapMan bin: Cell wall organisation > lignin > monolignol biosynthesis > caffeoyl-CoA 3-O-methyltransferase (CCoA-OMT)
Species: Arabidopsis thaliana
Database: MapMan bin assignment (MapMan store resource 532)
Identifier: 21.6.1.4
Parent bin: Cell wall organisation > lignin > monolignol biosynthesis

Genes assigned to this bin (5):
- AT1G24735 (S-adenosyl-L-methionine-dependent methyltransferases superfamily protein)
- AT4G26220 (S-adenosyl-L-methionine-dependent methyltransferases superfamily protein)
- CCOAMT (caffeoyl-CoA 3-O-methyltransferase)
- CCoAOMT1 (S-adenosyl-L-methionine-dependent methyltransferases superfamily protein)
- TSM1 (S-adenosyl-L-methionine-dependent methyltransferases superfamily protein)
